Predicted complex C4A-MSMB
Organism: Homo sapiens
Complex Portal accession: CPX-21504

Components:
- MSMB (Beta-microseminoprotein, UniProt P08118)
- C4A (Complement C4-A, UniProt P0C0L4)

hu.MAP: huMAP3_11174.1
Evidence: machine learning method evidence used in automatic assertion (ECO:0008004)